Murein Recycling in Flavobacterium frigoris DSM 15719
Subsystem of EMBL GEMs Flavobacterium frigoris DSM 15719, a genome-scale metabolic model of Flavobacterium frigoris DSM 15719. It holds 32 reactions and 17 genes.
The model file names no subsystems; reactions are grouped by the subsystem or pathway that their identifiers have in BiGG, VMH, KEGG or MetaCyc, so a group may be only a fragment of its pathway.

- D-Alanyl-D-alanine + H2O -> 2 D-Alanine in the cytosol. D-alanine-D-alanine dipeptidase (EC 3.4.13.22), encoded by WP_074722699.1.
- L-alanine-D-glutamate <-> L-alanine-L-glutamate in the cytosol. L-alanyl-gamma-glutamate epimerase (EC 5.1.1.20), encoded by WP_074723958.1.
- L-alanine-L-glutamate + H2O -> L-Alanine + L-Glutamate in the cytosol. L-alanyl-gamma-L-glutamate peptidase (EC 3.4.13.18), encoded by WP_074723209.1.
- H2O + Three disacharide linked murein units (tetrapeptide crosslinked tetrapeptide (A2pm->D-ala) & tetrapeptide corsslinked tetrapeptide (A2pm->D-ala)) (middle of chain) -> Three disacharide linked murein units (tetrapeptide crosslinked tetrapeptide (A2pm->D-ala), one uncrosslinked tetrapaptide) (middle of chain) in the periplasm. Murein D,D-endopeptidase (murein4px4px4p) (periplasm), no gene assigned.
- Three disacharide linked murein units (tetrapeptide crosslinked tetrapeptide (A2pm->D-ala), one uncrosslinked tetrapaptide) (middle of chain) -> N-Acetyl-D-glucosamine(anhydrous)N-Acetylmuramyl-tetrapeptide + Two disacharide linked murein units, tetrapeptide corsslinked tetrapeptide (A2pm->D-ala) (middle of chain) in the periplasm. Murein lytic transglycosylase (murein4px4p4p) (periplasm), encoded by WP_074720248.1.
- N-Acetyl-D-glucosamine(anhydrous)N-Acetylmuramyl-tetrapeptide + H2O -> L-alanine-D-glutamate-meso-2,6-diaminoheptanedioate-D-alanine + N-Acetyl-D-glucosamine(anhydrous)N-Acetylmuramic acid in the periplasm. N-Acetyl-D-glucosamine(anhydrous)N-Acetylmuramyl-tetrapeptide amidase (periplasm), encoded by WP_083380369.1.
- ATP [cytosol] + H2O [cytosol] + L-alanine-D-glutamate-meso-2,6-diaminoheptanedioate-D-alanine [periplasm] -> L-alanine-D-glutamate-meso-2,6-diaminoheptanedioate-D-alanine [cytosol] + ADP [cytosol] + H+ [cytosol] + Phosphate [cytosol]. Tetrapeptide (LalaDgluMdapDala) transport via ABC system (periplasm), no gene assigned.
- L-alanine-D-glutamate-meso-2,6-diaminoheptanedioate-D-alanine + H2O -> L-alanine-D-glutamate-meso-2,6-diaminoheptanedioate + D-Alanine in the cytosol. Tetrapeptide L,D-carboxypeptidase, encoded by WP_083380338.1.
- L-alanine-D-glutamate-meso-2,6-diaminoheptanedioate + ATP + UDP-N-acetylmuramate -> ADP + H+ + Phosphate + UDP-N-acetylmuramoyl-L-alanyl-D-gamma-glutamyl-meso-2,6-diaminopimelate in the cytosol. UDP-N-acetylmuramate:L-alanyl-gamma-D-glutamyl-meso-diaminopimelate ligase, encoded by WP_074724359.1.
- L-alanine-D-glutamate-meso-2,6-diaminoheptanedioate-D-alanine + ATP + UDP-N-acetylmuramate -> ADP + H+ + Phosphate + UDP-N-acetylmuramoyl-L-alanyl-D-gamma-glutamyl-meso-2,6-diaminopimelate-D-alanine in the cytosol. UDP-N-acetylmuramate:L-alanyl-gamma-D-glutamyl-meso-diaminopimelate-D-alanine ligase, encoded by WP_074724359.1.
- H2O + UDP-N-acetylmuramoyl-L-alanyl-D-gamma-glutamyl-meso-2,6-diaminopimelate-D-alanine -> D-Alanine + UDP-N-acetylmuramoyl-L-alanyl-D-gamma-glutamyl-meso-2,6-diaminopimelate in the cytosol. UDP-N-acetylmuramoyl-L-alanyl-D-gamma-glutamyl-meso-2,6-diaminopimelate-D-alanine L,D-carboxypeptidase, encoded by WP_083380338.1.
- N-Acetyl-D-glucosamine(anhydrous)N-Acetylmuramic acid [periplasm] + H+ [periplasm] -> N-Acetyl-D-glucosamine(anhydrous)N-Acetylmuramic acid [cytosol] + H+ [cytosol]. GlcNAc-anhMurNAc transport in via proton symport (periplasm), encoded by WP_074722491.1.
- N-Acetyl-D-glucosamine(anhydrous)N-Acetylmuramic acid + H2O -> N-Acetyl-D-glucosamine + 1,6-anhydrous-N-Acetylmuramate in the cytosol. N-Acetyl-D-glucosamine(anhydrous)N-Acetylmuramyl beta -1,4-N-acetylglucosaminidase, no gene assigned.
- N-Acetyl-D-glucosamine + ATP -> N-Acetyl-D-glucosamine 6-phosphate + ADP + H+ in the cytosol. N-acetylglucosamine kinase (EC 2.7.1.59), no gene assigned.
- 1,6-anhydrous-N-Acetylmuramate + ATP + H2O -> N-acetylmuramate 6-phosphate + ADP + H+ in the cytosol. 1,6-anhydrous-N-Acetylmuramate kinase, encoded by WP_074724573.1.
- N-Acetyl-D-glucosamine(anhydrous)N-Acetylmuramyl-tetrapeptide [periplasm] + H+ [periplasm] -> N-Acetyl-D-glucosamine(anhydrous)N-Acetylmuramyl-tetrapeptide [cytosol] + H+ [cytosol]. GlcNAc-anhMurNAc tetrapeptide transport in via proton symport (periplasm), encoded by WP_074722491.1.
- N-Acetyl-D-glucosamine(anhydrous)N-Acetylmuramyl-tetrapeptide + H2O -> L-alanine-D-glutamate-meso-2,6-diaminoheptanedioate-D-alanine + N-Acetyl-D-glucosamine(anhydrous)N-Acetylmuramic acid in the cytosol. N-Acetyl-D-glucosamine(anhydrous)N-Acetylmuramyl-tetrapeptide amidase, encoded by WP_074722944.1 or WP_083380369.1.
- N-Acetyl-D-glucosamine(anhydrous)N-Acetylmuramyl-tetrapeptide + H2O -> D-Alanine + N-Acetyl-D-glucosamine(anhydrous)N-Acetylmuramyl-tripeptide in the cytosol. N-Acetyl-D-glucosamine(anhydrous)N-Acetylmuramyl-tetrapeptide L,D-carboxypeptidase, encoded by WP_083380338.1.
- N-Acetyl-D-glucosamine(anhydrous)N-Acetylmuramyl-tripeptide + H2O -> L-alanine-D-glutamate-meso-2,6-diaminoheptanedioate + N-Acetyl-D-glucosamine(anhydrous)N-Acetylmuramic acid in the cytosol. N-Acetyl-D-glucosamine(anhydrous)N-Acetylmuramyl-tripeptide amidase, encoded by WP_074722944.1 or WP_083380369.1.
- N-Acetyl-D-glucosamine(anhydrous)N-Acetylmuramyl-tetrapeptide + H2O -> N-Acetyl-D-glucosamine + 1,6-anhydrous-N-Acetylmuramyl-tetrapeptide in the cytosol. N-Acetyl-D-glucosamine(anhydrous)N-Acetylmuramyl-tetrapeptide beta -1,4-N-acetylglucosaminidase, no gene assigned.
- 1,6-anhydrous-N-Acetylmuramyl-tetrapeptide + H2O -> L-alanine-D-glutamate-meso-2,6-diaminoheptanedioate-D-alanine + 1,6-anhydrous-N-Acetylmuramate in the cytosol. Anhydrous-N-Acetylmuramyl-tetrapeptide amidase, encoded by WP_074722944.1 or WP_083380369.1.
- 1,6-anhydrous-N-Acetylmuramyl-tetrapeptide + H2O -> D-Alanine + 1,6-anhydrous-N-Acetylmuramyl-tripeptide in the cytosol. Anhydrous-N-Acetylmuramyl-tetrapeptide L,D-carboxypeptidase, encoded by WP_083380338.1.
- 1,6-anhydrous-N-Acetylmuramyl-tripeptide + H2O -> L-alanine-D-glutamate-meso-2,6-diaminoheptanedioate + 1,6-anhydrous-N-Acetylmuramate in the cytosol. Anhydrous-N-Acetylmuramyl-tripeptide amidase, encoded by WP_074722944.1 or WP_083380369.1.
- H2O + Two disacharide linked murein units, tetrapeptide corsslinked tetrapeptide (A2pm->D-ala) (middle of chain) -> Two linked disacharide tetrapeptide murein units (uncrosslinked, middle of chain) in the periplasm. Murein D,D-endopeptidase (murein4px4p) (periplasm), no gene assigned.
- Two linked disacharide tetrapeptide murein units (uncrosslinked, middle of chain) -> 2 N-Acetyl-D-glucosamine(anhydrous)N-Acetylmuramyl-tetrapeptide in the periplasm. Murein lytic transglycosylase (murein4p4p) (periplasm), encoded by WP_074720248.1.
- H2O + Two disacharide linked murein units, tripeptide crosslinked tripeptide (A2pm->A2pm) (middle of chain) -> Two linked disacharide tripeptide murein units (uncrosslinked, middle of chain) in the periplasm. Murein L,D-endopeptidase (murein3px3p) (periplasm), encoded by WP_074720456.1 or WP_074720621.1 or WP_074721436.1 or WP_074721664.1 or WP_074723583.1 or WP_074724606.1 or WP_083380463.1.
- Two linked disacharide tripeptide murein units (uncrosslinked, middle of chain) -> 2 N-Acetyl-D-glucosamine(anhydrous)N-Acetylmuramyl-tripeptide in the periplasm. Murein lytic transglycosylase (murein3p3p) (periplasm), encoded by WP_074720248.1.
- N-Acetyl-D-glucosamine(anhydrous)N-Acetylmuramyl-tripeptide + H2O -> L-alanine-D-glutamate-meso-2,6-diaminoheptanedioate + N-Acetyl-D-glucosamine(anhydrous)N-Acetylmuramic acid in the periplasm. N-Acetyl-D-glucosamine(anhydrous)N-Acetylmuramyl-tripeptide amidase (periplasm), encoded by WP_083380369.1.
- ATP [cytosol] + H2O [cytosol] + L-alanine-D-glutamate-meso-2,6-diaminoheptanedioate [periplasm] -> L-alanine-D-glutamate-meso-2,6-diaminoheptanedioate [cytosol] + ADP [cytosol] + H+ [cytosol] + Phosphate [cytosol]. Tripeptide (LalaDgluMdap) transport via ABC system (periplasm), no gene assigned.
- N-Acetyl-D-glucosamine(anhydrous)N-Acetylmuramyl-tripeptide [periplasm] + H+ [periplasm] -> N-Acetyl-D-glucosamine(anhydrous)N-Acetylmuramyl-tripeptide [cytosol] + H+ [cytosol]. GlcNAc-anhMurNAc tripeptide transport in via proton symport (periplasm), encoded by WP_074722491.1.
- H2O + Two disacharide linked murein units, pentapeptide corsslinked tripeptide (A2pm->A2pm) (middle of chain) -> Two linked disacharide pentapeptide and tripeptide murein units (uncrosslinked, middle of chain) in the periplasm. Murein L,D-endopeptidase (murein5px3p) (periplasm), encoded by WP_074720456.1 or WP_074720621.1 or WP_074721436.1 or WP_074721664.1 or WP_074723583.1 or WP_074724606.1 or WP_083380463.1.
- Two linked disacharide tetrapeptide and tripeptide murein units (uncrosslinked, middle of chain) -> N-Acetyl-D-glucosamine(anhydrous)N-Acetylmuramyl-tripeptide + N-Acetyl-D-glucosamine(anhydrous)N-Acetylmuramyl-tetrapeptide in the periplasm. Murein lytic transglycosylase (murein4p3p) (periplasm), encoded by WP_074720248.1.

Genes: WP_083380338.1, WP_074722944.1, WP_083380369.1, WP_074722491.1, WP_074722699.1, WP_074723958.1, WP_074724573.1, WP_074723209.1, WP_074720456.1, WP_074720621.1, WP_074721436.1, WP_074721664.1, WP_074723583.1, WP_074724606.1, WP_083380463.1, WP_074720248.1, WP_074724359.1